A KEGG organism pathway
Organism: Capsicum annuum (peppers) (Eukaryotes > Plants > Eudicots > Nightshade family)
Genes are placed on KEGG's reference pathway by orthology. The organism may not use every step.

[Interactions and regulation (reference wiring, genes placed by orthology)]
* 107855601 [PABPC] group (107855601 [PABPC], 107843156 [PABPC], 107840253 [PABPC], 107850513 [PABPC], 107843391 [PABPC]) activates 107861046 [CNOT7_8] group (107861046 [CNOT7_8], 107846560 [CNOT7_8], 107861991 [CNOT7_8], 107861994 [CNOT7_8], 107848258 [CNOT7_8], 107875683 [CNOT7_8], 107876019 [CNOT7_8], 107864832 [CNOT7_8]).

[Genes]
* 107850660: exosome complex component CSL4 [K07573]
* 107863923: exosome complex component RRP4 homolog isoform X1 [K03679]
* 107875909: putative exosome complex component rrp40 isoform X1 [K03681]
* 107843834: exosome complex component RRP43 [K12586]
* 107875428: exosome complex component RRP43 [K12586]
* 107876460: exosome complex component RRP41-like [K12587]
* 107873600: exosome complex component RRP41-like [K12587]
* 107851352: exosome complex exonuclease RRP42 isoform X2 [K12589]
* 107839270: exosome complex component RRP41 homolog [K11600]
* 107868169: exosome complex exonuclease RRP46 homolog [K12590]
* 107870599: exosome complex component RRP45A [K03678]
* 107859763: exosome complex exonuclease RRP44 homolog A [K12585; EC 3.1.13.-]
* 107859743: protein RRP6-like 2 [K12591; EC 3.1.13.-]
* 107877869: nuclear nucleic acid-binding protein C1D [K12592]
* 107873501: uncharacterized protein LOC107873501 isoform X1 [K12593]
* 107845343: terminal nucleotidyltransferase 4B [K03514; EC 2.7.7.19]
* 107870955: DExH-box ATP-dependent RNA helicase DExH10 [K12598; EC 5.6.2.6]
* 107839830: DExH-box ATP-dependent RNA helicase DExH9 [K12598; EC 5.6.2.6]
* 107873478: DExH-box ATP-dependent RNA helicase DExH11 [K12599; EC 5.6.2.6]
* 107866739: tetratricopeptide repeat protein SKI3 isoform X1 [K12600]
* 107840917: WD repeat-containing protein VIP3 [K12602]
* 107871165: carbon catabolite repressor protein 4 homolog 4 isoform X1 [K12603; EC 3.1.13.4]
* 107843981: carbon catabolite repressor protein 4 homolog 1 [K12603; EC 3.1.13.4]
* 107845472: CCR4-NOT transcription complex subunit 1 [K12604]
* 107875567: probable NOT transcription complex subunit VIP2 isoform X1 [K12605]
* 107847675: probable NOT transcription complex subunit VIP2 isoform X1 [K12605]
* 107853072: general negative regulator of transcription subunit 3 isoform X2 [K12580]
* 107870339: uncharacterized protein LOC107870339 isoform X1 [K10643; EC 2.3.2.27]
* 107873423: uncharacterized protein LOC107873423 [K10643; EC 2.3.2.27]
* 107847543: uncharacterized protein LOC107847543 isoform X1 [K10643; EC 2.3.2.27]
* 107861046: probable CCR4-associated factor 1 homolog 9 [K12581]
* 107846560: probable CCR4-associated factor 1 homolog 9 [K12581]
* 107861991: probable CCR4-associated factor 1 homolog 7 [K12581]
* 107861994: probable CCR4-associated factor 1 homolog 7 [K12581]
* 107848258: probable CCR4-associated factor 1 homolog 9 [K12581]
* 107875683: probable CCR4-associated factor 1 homolog 9 [K12581]
* 107876019: probable CCR4-associated factor 1 homolog 6 [K12581]
* 107864832: LOW QUALITY PROTEIN: probable CCR4-associated factor 1 homolog 7 [K12581]
* 107864154: CCR4-NOT transcription complex subunit 9 [K12606]
* 107862723: CCR4-NOT transcription complex subunit 9-like [K12606]
* 107863659: CCR4-NOT transcription complex subunit 9 [K12606]
* 107864918: CCR4-NOT transcription complex subunit 9-like isoform X1 [K12606]
* 107878209: CCR4-NOT transcription complex subunit 9 [K12606]
* 107845250: CCR4-NOT transcription complex subunit 9 isoform X1 [K12606]
* 107877743: CCR4-NOT transcription complex subunit 10 isoform X1 [K12607]
* 107853184: ABC transporter I family member 19 [K12608]
* 107871166: ABC transporter I family member 20 [K12608]
* 107861912: DExH-box ATP-dependent RNA helicase DExH3 [K14442; EC 5.6.2.6]
* 107854838: DExH-box ATP-dependent RNA helicase DExH6 [K14442; EC 5.6.2.6]
* 107874909: DExH-box ATP-dependent RNA helicase DExH3 [K14442; EC 5.6.2.6]
* 107870656: DExH-box ATP-dependent RNA helicase DExH5, mitochondrial isoform X1 [K14442; EC 5.6.2.6]
* 107846195: DExH-box ATP-dependent RNA helicase DExH1 isoform X1 [K14442; EC 5.6.2.6]
* 107878815: poly(A)-specific ribonuclease PARN isoform X1 [K01148; EC 3.1.13.4]
* 107875369: uncharacterized CRM domain-containing protein At3g25440, chloroplastic isoform X1 [K01148; EC 3.1.13.4]
* 107842416: poly(A)-specific ribonuclease PARN-like isoform X1 [K01148; EC 3.1.13.4]
* 107855601: polyadenylate-binding protein 3 [K13126]
* 107843156: polyadenylate-binding protein 7 [K13126]
* 107840253: polyadenylate-binding protein 8 isoform X1 [K13126]
* 107850513: polyadenylate-binding protein 2 isoform X1 [K13126]
* 107843391: polyadenylate-binding protein 7 isoform X1 [K13126]
* 107852700: mRNA-decapping enzyme-like protein [K12611; EC 3.-.-.-]
* 107875666: mRNA-decapping enzyme-like protein isoform X2 [K12611; EC 3.-.-.-]
* 124886966: mRNA-decapping enzyme-like protein [K12611; EC 3.-.-.-]
* 107871481: mRNA-decapping enzyme subunit 2 [K12613; EC 3.6.1.62]
* 107839171: DEAD-box ATP-dependent RNA helicase 8 [K12614; EC 5.6.2.7]
* 107845347: DEAD-box ATP-dependent RNA helicase 8 [K12614; EC 5.6.2.7]
* 107878847: enhancer of mRNA-decapping protein 4 [K12616]
* 107845325: enhancer of mRNA-decapping protein 4 isoform X1 [K12616]
* 107852273: protein PAT1 homolog isoform X1 [K12617]
* 107852802: protein PAT1 homolog 1 [K12617]
* 124893486: protein PAT1 homolog 2-like [K12617]
* 107866882: 5'-3' exoribonuclease 3 isoform X1 [K12619; EC 3.1.13.-]
* 107861675: sm-like protein LSM1B [K12620]
* 107876060: sm-like protein LSM1B [K12620]
* 107841828: sm-like protein LSM1B isoform X1 [K12620]
* 107863914: sm-like protein LSM2 [K12621]
* 107851126: sm-like protein LSM3A isoform X1 [K12622]
* 107839620: probable U6 snRNA-associated Sm-like protein LSm4 [K12623]
* 107864264: sm-like protein LSM5 [K12624]
* 107844011: sm-like protein LSM36B [K12625]
* 107843221: sm-like protein LSM7 [K12626]
* 107875708: sm-like protein LSM8 [K12627]
* 107862371: enolase 1, chloroplastic [K01689; EC 4.2.1.11]
* 107875499: cytosolic enolase 3 [K01689; EC 4.2.1.11]
* 107843197: enolase [K01689; EC 4.2.1.11]
* 107860664: polyribonucleotide nucleotidyltransferase 2, mitochondrial [K00962; EC 2.7.7.8]
* 107838901: probable polyribonucleotide nucleotidyltransferase 1, chloroplastic [K00962; EC 2.7.7.8]
* 107854085: ATP-dependent DNA helicase RecQ [K03654; EC 5.6.2.4]
* 107838898: ATP-dependent 6-phosphofructokinase 6 isoform X1 [K00850; EC 2.7.1.11]
* 107870082: LOW QUALITY PROTEIN: ATP-dependent 6-phosphofructokinase 2 [K00850; EC 2.7.1.11]
* 107870147: ATP-dependent 6-phosphofructokinase 5, chloroplastic [K00850; EC 2.7.1.11]
* 107878064: ATP-dependent 6-phosphofructokinase 6 isoform X1 [K00850; EC 2.7.1.11]
* 107863539: ATP-dependent 6-phosphofructokinase 4, chloroplastic isoform X1 [K00850; EC 2.7.1.11]
* 107851138: ATP-dependent 6-phosphofructokinase 5, chloroplastic isoform X1 [K00850; EC 2.7.1.11]
* 107850324: ATP-dependent 6-phosphofructokinase 6 isoform X1 [K00850; EC 2.7.1.11]
* 124888484: ATP-dependent 6-phosphofructokinase 6-like isoform X1 [K00850; EC 2.7.1.11]
* 107840141: heat shock 70 kDa protein, mitochondrial [K04043]
* 107840138: heat shock 70 kDa protein, mitochondrial [K04043]
* 107861808: ruBisCO large subunit-binding protein subunit beta, chloroplastic [K04077; EC 5.6.1.7]
* 107852751: chaperonin 60 subunit beta 4, chloroplastic isoform X1 [K04077; EC 5.6.1.7]
* 107861730: chaperonin CPN60-like 2, mitochondrial [K04077; EC 5.6.1.7]
* 107876891: ruBisCO large subunit-binding protein subunit beta, chloroplastic [K04077; EC 5.6.1.7]
* 107871247: chaperonin CPN60-2, mitochondrial [K04077; EC 5.6.1.7]
* 107864528: chaperonin CPN60, mitochondrial [K04077; EC 5.6.1.7]

Name of this pathway: RNA degradation - Capsicum annuum (peppers)
KEGG pathway cann03018
Class: Genetic Information Processing > Folding, sorting and degradation

The correct processing, quality control and turnover of cellular RNA molecules are critical to many aspects in the expression of genetic information. In eukaryotes, two major pathways of mRNA decay exist and both pathways are initiated by poly(A) shortening of the mRNA. In the 5' to 3' pathway, this is followed by decapping which then permits the 5' to 3' exonucleolytic degradation of transcripts. In the 3' to 5' pathway, the exosome, a large multisubunit complex, plays a key role. The exosome exists in archaeal cells, too. In bacteria, endoribonuclease E, a key enzyme involved in RNA decay and processing, organizes a protein complex called degradosome. RNase E or R interacts with the phosphate-dependent exoribonuclease polynucleotide phosphorylase, DEAD-box helicases, and additional factors in the RNA-degrading complex.
